A KEGG organism pathway
Organism: Sphingomonas piscis (Prokaryotes > Bacteria > Alphaproteobacteria > Sphingomonas)
Derived from the reference map by orthology, which does not show that the pathway is active here.

Interactions and regulation (reference wiring, genes placed by orthology):
- G7077_05955 [MMAB] activates Cob(II)alamin by binding.

Genes:
- G7077_05955: cob(I)yrinic acid a,c-diamide adenosyltransferase [K00798; EC 2.5.1.17]
- G7077_10540: 5-methyltetrahydrofolate--homocysteine methyltransferase [K00548; EC 2.1.1.13]
- metH (G7077_10545): methionine synthase [K00548; EC 2.1.1.13]

The pathway described above: Cobalamin transport and metabolism - Sphingomonas piscis
KEGG pathway spii04980
Class: Organismal Systems > Digestive system
